Carbapenem biosynthesis - Dehalogenimonas etheniformans
KEGG pathway deth00332
Organism: Dehalogenimonas etheniformans (Prokaryotes > Bacteria > Chloroflexota > Dehalogenimonas)
Projected from a reference pathway through KEGG orthologs, so not all of it need apply to this organism.
Only part of this genome's gene assignments is listed here.
Class: Metabolism > Biosynthesis of other secondary metabolites

Reactions:
L-Glutamate => L-Glutamyl 5-phosphate. ATP + L-Glutamate <=> ADP + L-Glutamyl 5-phosphate (R00239, EC 2.7.2.11). Catalysed by glutamate 5-kinase: proB (HX448_08255).
L-Glutamyl 5-phosphate => L-Glutamate 5-semialdehyde. L-Glutamate 5-semialdehyde + Orthophosphate + NADP+ <=> L-Glutamyl 5-phosphate + NADPH + H+ (R03313, EC 1.2.1.41). Catalysed by glutamate-5-semialdehyde dehydrogenase: HX448_04315.
